Thymidylate biosynthesis in Candidatus Arcticimaribacter forsetii

Genome GCF_910589745.1 (Bacteroidota); 2 of 7 orthologous groups present.

- Dut, dUTP pyrophosphatase (dUTPase) (COG0756; EC 3.6.1.23): NG655_RS00695 (WP_252157428.1, 145 aa)
  dUTP + H2O = dUMP + diphosphate + H(+)
- ThyA, Thymidylate synthase (COG0207; EC 2.1.1.45): NG655_RS07990 (WP_252158798.1, 274 aa)
  dUMP + (6R)-5,10-methylene-5,6,7,8-tetrahydrofolate = 7,8-dihydrofolate + dTMP
Not found in this genome: NrdD (COG1328), Dcd (COG0717), Dut2 (COG4508), ThyX (COG1351), Tmk (COG0125)
